# Pyruvate metabolism - Candidatus Mycobacterium methanotrophicum
KEGG pathway mmeh00620
Organism: Candidatus Mycobacterium methanotrophicum (Prokaryotes > Bacteria > Actinomycetota > Mycobacterium)
Derived from the reference map by orthology, which does not show that the pathway is active here.
Only part of this genome's gene assignments is listed here.
Class: Metabolism > Carbohydrate metabolism

Pyruvate oxidation, pyruvate => acetyl-CoA (module M00307, complete in this genome):
1) Pyruvate + Thiamin diphosphate => 2-(alpha-Hydroxyethyl)thiamine diphosphate. Pyruvate + Thiamin diphosphate <=> 2-(alpha-Hydroxyethyl)thiamine diphosphate + CO2 (R00014, EC 1.2.4.1). Catalysed by pyruvate dehydrogenase E1 component: aceE (M5I08_12065).
2) 2-(alpha-Hydroxyethyl)thiamine diphosphate + Enzyme N6-(lipoyl)lysine <=> [Dihydrolipoyllysine-residue acetyltransferase] S-acetyldihydrolipoyllysine + Thiamin diphosphate (R03270, EC 1.2.4.1). Catalysed by pyruvate dehydrogenase E1 component: aceE.
3) [Dihydrolipoyllysine-residue acetyltransferase] S-acetyldihydrolipoyllysine <=> Acetyl-CoA + Enzyme N6-(dihydrolipoyl)lysine. Acetyl-CoA + Enzyme N6-(dihydrolipoyl)lysine <=> CoA + [Dihydrolipoyllysine-residue acetyltransferase] S-acetyldihydrolipoyllysine (R02569, EC 2.3.1.12). Catalysed by pyruvate dehydrogenase E2 component (dihydrolipoyllysine-residue acetyltransferase): sucB (M5I08_14055).
Alternative to steps 1-3: Pyruvate => Acetyl-CoA. Pyruvate + CoA + NAD+ <=> Acetyl-CoA + CO2 + NADH + H+ (R00209, EC 1.2.1.104). Catalysed by pyruvate dehydrogenase E1 component: aceE; pyruvate dehydrogenase E2 component (dihydrolipoyllysine-residue acetyltransferase): sucB. Alternatively: 2 Reduced ferredoxin + Acetyl-CoA + CO2 + 2 H+ <=> 2 Oxidized ferredoxin + Pyruvate + CoA (R01196, EC 1.2.7.1, 1.2.7.11). Catalysed by 2-oxoglutarate/2-oxoacid ferredoxin oxidoreductase subunit alpha: M5I08_11125; 2-oxoglutarate/2-oxoacid ferredoxin oxidoreductase subunit beta: M5I08_11130; pyruvate-ferredoxin/flavodoxin oxidoreductase: nifJ (M5I08_10370). Alternatively: Pyruvate + CoA + Oxidized flavodoxin <=> Acetyl-CoA + CO2 + Reduced flavodoxin (R10866, EC 1.2.8.1). Catalysed by pyruvate-ferredoxin/flavodoxin oxidoreductase: nifJ.
4) Enzyme N6-(dihydrolipoyl)lysine <=> Enzyme N6-(lipoyl)lysine. Reaction R07618.

Phosphate acetyltransferase-acetate kinase pathway, acetyl-CoA => acetate (module M00579, complete in this genome):
1) Acetyl-CoA <=> Acetyl phosphate. Acetyl-CoA + Orthophosphate <=> CoA + Acetyl phosphate (R00230, EC 2.3.1.8). Catalysed by phosphate acetyltransferase: pta (M5I08_21320).
2) Acetyl phosphate <=> Acetate. ATP + Acetate <=> ADP + Acetyl phosphate (R00315, EC 2.7.2.1). Catalysed by acetate kinase: M5I08_21325.

C4-dicarboxylic acid cycle, NADP - malic enzyme type (module M00172, partly present):
1) Phosphoenolpyruvate => Oxaloacetate. Orthophosphate + Oxaloacetate <=> H2O + Phosphoenolpyruvate + CO2 (R00345, EC 4.1.1.31). Catalysed by phosphoenolpyruvate carboxylase: ppc (M5I08_12500).
2) Oxaloacetate <=> (S)-Malate. Reaction R00343.
3) (S)-Malate <=> Pyruvate + CO2. Reaction R00216.
4) Pyruvate <=> Phosphoenolpyruvate. ATP + Pyruvate + Orthophosphate <=> AMP + Phosphoenolpyruvate + Diphosphate (R00206, EC 2.7.9.1). Catalysed by pyruvate, orthophosphate dikinase: M5I08_20275.

Further reactions:
Pyruvate <=> Phosphoenolpyruvate. ATP + Pyruvate + H2O <=> AMP + Phosphoenolpyruvate + Orthophosphate (R00199, EC 2.7.9.2). Catalysed by pyruvate, water dikinase: ppsA (M5I08_10385), ppsA (M5I08_19810).
Acetate <=> Acetyl adenylate. ATP + Acetate <=> Diphosphate + Acetyl adenylate (R00316, EC 6.2.1.1). Catalysed by acetyl-CoA synthetase: acs (M5I08_01375).
Acetyl adenylate <=> Acetyl-CoA. Acetyl adenylate + CoA <=> AMP + Acetyl-CoA (R00236, EC 6.2.1.1). Catalysed by acetyl-CoA synthetase: acs.
Acetyl-CoA => Acetoacetyl-CoA. 2 Acetyl-CoA <=> CoA + Acetoacetyl-CoA (R00238, EC 2.3.1.9). Catalysed by acetyl-CoA C-acetyltransferase: M5I08_02075, M5I08_20045, M5I08_20695.
Acetyl-CoA => (S)-Malate. (S)-Malate + CoA <=> Acetyl-CoA + H2O + Glyoxylate (R00472, EC 2.3.3.9). Catalysed by malate synthase: M5I08_16605.
Acetyl-CoA => Malonyl-CoA. ATP + Acetyl-CoA + HCO3- <=> ADP + Orthophosphate + Malonyl-CoA (R00742, EC 6.4.1.2). Catalysed by acetyl-CoA carboxylase biotin carboxyl carrier protein: M5I08_09255; acetyl-CoA/propionyl-CoA carboxylase carboxyl transferase subunit: M5I08_12035.
Acetyl-CoA => alpha-Isopropylmalate. alpha-Isopropylmalate + CoA <=> Acetyl-CoA + 3-Methyl-2-oxobutanoic acid + H2O (R01213, EC 2.3.3.13). Catalysed by 2-isopropylmalate synthase: leuA (M5I08_01120).
(S)-Malate <=> Oxaloacetate. (S)-Malate + FAD <=> Oxaloacetate + FADH2 (R01257, EC 1.1.5.4). Catalysed by malate dehydrogenase (quinone): mqo (M5I08_19025).
(S)-Lactate => Pyruvate. (S)-Lactate + 2 Ferricytochrome c <=> Pyruvate + 2 Ferrocytochrome c + 2 H+ (R00196, EC 1.1.2.3). Catalysed by L-lactate dehydrogenase (cytochrome): M5I08_16470.
Acetaldehyde <=> Acetate. Acetaldehyde + NADP+ + H2O <=> Acetate + NADPH + H+ (R00711, EC 1.2.1.-). Catalysed by aldehyde dehydrogenase: M5I08_06290.

Modules complete in this genome:
Phosphate acetyltransferase-acetate kinase pathway, acetyl-CoA => acetate (M00579)
Pyruvate oxidation, pyruvate => acetyl-CoA (M00307)
